Mycoplasmopsis hyopharyngis H3-6B F

Carbohydrate-active enzymes of this genome, by CAZy family (locus or protein name [GenBank protein]).
Taxonomy ID: 29558
Lineage: cellular organisms; Bacteria; Bacillati; Mycoplasmatota; Mycoplasmoidales; Metamycoplasmataceae; Mycoplasmopsis
GlycosylTransferases (GT) in 1 proteins; Carbohydrate-Binding Modules (CBM) in 2 proteins

GT2
  ACJA25_00280 [XKS41686.1]
CBM51+CBM32+CBM32
  ACJA25_02385 [XKS41394.1]